IMP biosynthesis via de novo pathway in Treponema succinifaciens DSM 2489

Class: Purine metabolism. Proteins placed by automatic annotation (unreviewed entries).

Sub-pathway: N(1)-(5-phospho-D-ribosyl)glycinamide from 5-phospho-alpha-D-ribose 1-diphosphate
Step 1 of 2: amidophosphoribosyltransferase (EC 2.4.2.14). Genes: purF (Tresu_0851, F2NY28)
  5-phospho-beta-D-ribosylamine + L-glutamate + diphosphate = 5-phospho-alpha-D-ribose 1-diphosphate + L-glutamine + H2O [RHEA:14905]
Step 2 of 2: phosphoribosylamine--glycine ligase (EC 6.3.4.13). Genes: purD (Tresu_2289, F2NWG4)
  5-phospho-beta-D-ribosylamine + glycine + ATP = N(1)-(5-phospho-beta-D-ribosyl)glycinamide + ADP + phosphate + H(+) [RHEA:17453]

Sub-pathway: N(2)-formyl-N(1)-(5-phospho-D-ribosyl)glycinamide from N(1)-(5-phospho-D-ribosyl)glycinamide (10-formyl THF route)
Step 1 of 1: phosphoribosylglycinamide formyltransferase 1 (EC 2.1.2.2). Genes: purN (Tresu_0880, F2NY53)
  N(1)-(5-phospho-beta-D-ribosyl)glycinamide + (6R)-10-formyltetrahydrofolate = N(2)-formyl-N(1)-(5-phospho-beta-D-ribosyl)glycinamide + (6S)-5,6,7,8-tetrahydrofolate + H(+) [RHEA:15053]

Sub-pathway: 5-amino-1-(5-phospho-D-ribosyl)imidazole from N(2)-formyl-N(1)-(5-phospho-D-ribosyl)glycinamide
Step 2 of 2: phosphoribosylformylglycinamidine cyclo-ligase (EC 6.3.3.1). Genes: purM (Tresu_0879, F2NY52)
  2-formamido-N(1)-(5-O-phospho-beta-D-ribosyl)acetamidine + ATP = 5-amino-1-(5-phospho-beta-D-ribosyl)imidazole + ADP + phosphate + H(+) [RHEA:23032]

Sub-pathway: 5-amino-1-(5-phospho-D-ribosyl)imidazole-4-carboxylate from 5-amino-1-(5-phospho-D-ribosyl)imidazole (N5-CAIR route)
Step 2 of 2: 5-(carboxyamino)imidazole ribonucleotide mutase (EC 5.4.99.18). Genes: purE (Tresu_0850, F2NY27)
  5-carboxyamino-1-(5-phospho-D-ribosyl)imidazole + H(+) = 5-amino-1-(5-phospho-D-ribosyl)imidazole-4-carboxylate [RHEA:13193]

Sub-pathway: 5-amino-1-(5-phospho-D-ribosyl)imidazole-4-carboxamide from 5-amino-1-(5-phospho-D-ribosyl)imidazole-4-carboxylate
Step 1 of 2: phosphoribosylaminoimidazolesuccinocarboxamide synthase (EC 6.3.2.6). Genes: purC (Tresu_0482, F2NXW2)
  5-amino-1-(5-phospho-D-ribosyl)imidazole-4-carboxylate + L-aspartate + ATP = (2S)-2-[5-amino-1-(5-phospho-beta-D-ribosyl)imidazole-4-carboxamido]succinate + ADP + phosphate + 2 H(+) [RHEA:22628]
